Organism: Zea mays CML333
Source: MaizeGDB_E2P2_CML333 E2P2 pathway table (computationally predicted pathway/genome database)

Reaction steps:
1. chorismate => isochorismate (EC 5.4.4.2)
   enzyme: isochorismate synthase, encoded by Zm00026ab314270
2. isochorismate => salicylate + pyruvate (EC 4.2.99.21)
   no enzyme is linked to this step in the database

Genes (1): Zm00026ab314270

The pathway described above is: salicylate biosynthesis I

Identifier: PWY-6406
Synonyms: salicylic acid biosynthesis
Pathway class: Salicylate Biosynthesis
Linked pathways: salicylate -> volatile benzenoid biosynthesis I (ester formation)
Evidence in the reference record: experimental
References: PMID 18451262, 11734859

Summary (from the reference record of this pathway):
Salicylate is an aromatic compound that is is common throughout the plant kingdom and is also found in some bacteria. Several bacterial genera utilize salicylate as a building block for low-molecular-weight organic Fe3+ chelators (siderophores), such as yersiniabactin in Yersinia pestis and Yersinia enterocolitica, pyochelin in Pseudomonas aeruginosa, and mycobactin in Mycobacterium tuberculosis. In bacteria salicylate is derived from chorismate in two steps, via isochorismate, as described in this pathway. Salicylate is also important in plants, where it induces flowering and is involved in resistance against pathogen infection through the systematic acquired resistance mechanism [PMID 15283665, 12873532]. While plants can make salicylate in more than one pathway (see salicylate biosynthesis II), genetic studies in Arabidopsis have shown that the bulk of salicylate is produced from chorismate [PMID 11734859]. In poplar, in contrast, it appears that the majority of salicylate is produced from the phenylpropanoid pathway [PMID 19996170, 16945088] (see salicylate biosynthesis II), however, an ICS enzyme from poplar is capable of increased SA production in Arabidopsis mutants that have reduced SA biosynthesis [PMID 19996170].
